Organism: Histidinibacterium lentulum. Proteins placed by automatic annotation (unreviewed entries).

Sub-pathway: cob(II)yrinate a,c-diamide from precorrin-2 (aerobic route)
Step 9 of 10: hydrogenobyrinic acid a,c-diamide synthase (glutamine-hydrolyzing) (EC 6.3.5.9). Genes: cobB (EAT49_02445, A0A3N2RA14)
  hydrogenobyrinate + 2 L-glutamine + 2 ATP + 2 H2O = hydrogenobyrinate a,c-diamide + 2 L-glutamate + 2 ADP + 2 phosphate + 2 H(+) [RHEA:12544]

Sub-pathway: cob(II)yrinate a,c-diamide from sirohydrochlorin (anaerobic route)
Step 6 of 10: cobalt-precorrin-5B (C(1))-methyltransferase (EC 2.1.1.195). Genes: cbiD (EAT49_01410, A0A3N2R9D6)
  Co-precorrin-5B + S-adenosyl-L-methionine = Co-precorrin-6A + S-adenosyl-L-homocysteine [RHEA:26285]

Sub-pathway: adenosylcobalamin from cob(II)yrinate a,c-diamide
Step 2 of 7: corrinoid adenosyltransferase (EC 2.5.1.17). Genes: cobO (EAT49_10545, A0A3N2R5W2)
  2 cob(II)yrinate a,c diamide + reduced [electron-transfer flavoprotein] + 2 ATP = 2 adenosylcob(III)yrinate a,c-diamide + 2 triphosphate + oxidized [electron-transfer flavoprotein] + 3 H(+) [RHEA:11528]
  2 cob(II)alamin + reduced [electron-transfer flavoprotein] + 2 ATP = 2 adenosylcob(III)alamin + 2 triphosphate + oxidized [electron-transfer flavoprotein] + 3 H(+) [RHEA:28671]
Step 2 of 7: corrinoid adenosyltransferase (EC 2.5.1.17). Genes: EAT49_10200 (A0A3N2R5I0)
  2 cob(II)alamin + reduced [electron-transfer flavoprotein] + 2 ATP = 2 adenosylcob(III)alamin + 2 triphosphate + oxidized [electron-transfer flavoprotein] + 3 H(+) [RHEA:28671]
  2 cob(II)yrinate a,c diamide + reduced [electron-transfer flavoprotein] + 2 ATP = 2 adenosylcob(III)yrinate a,c-diamide + 2 triphosphate + oxidized [electron-transfer flavoprotein] + 3 H(+) [RHEA:11528]
Step 5 of 7: adenosylcobinamide-phosphate guanylyltransferase (EC 2.7.7.62); adenosylcobinamide kinase (EC 2.7.1.156). Genes: EAT49_10880 (A0A3N2R0N0)
  adenosylcob(III)inamide phosphate + GTP + H(+) = adenosylcob(III)inamide-GDP + diphosphate [RHEA:22712]
  adenosylcob(III)inamide + ATP = adenosylcob(III)inamide phosphate + ADP + H(+) [RHEA:15769]
  adenosylcob(III)inamide + GTP = adenosylcob(III)inamide phosphate + GDP + H(+) [RHEA:15765]
Step 7 of 7: adenosylcobinamide-GDP ribazoletransferase (EC 2.7.8.26). Genes: cobS (EAT49_13395, A0A3N2QYF5)
  alpha-ribazole 5'-phosphate + adenosylcob(III)inamide-GDP = adenosylcob(III)alamin 5'-phosphate + GMP + H(+) [RHEA:23560]
  alpha-ribazole + adenosylcob(III)inamide-GDP = adenosylcob(III)alamin + GMP + H(+) [RHEA:16049]

Not placed at a step:
Other members. Genes: cobQ (EAT49_17330, A0A3N2QS45), EAT49_10460 (A0A3N2R5F4), cbiE (EAT49_10455, A0A3N2R5G3), cobJ (EAT49_10445, A0A3N2R5P1), cobM (EAT49_10440, A0A3N2R5Q0), cobD (EAT49_10495, A0A3N2R5R3), cobI (EAT49_10450, A0A3N2R619)

Pathway: adenosylcobalamin biosynthesis (cofactor biosynthesis) in Histidinibacterium lentulum.
